Gut microbiome atlas model msp_1202: Butanoate metabolism
Organism: unclassified Blautia (metagenomic species pangenome msp_1202)
5 reactions.
The model file names no subsystems; reactions are grouped by the subsystem or pathway that their identifiers have in BiGG, VMH, KEGG or MetaCyc, so a group may be only a fragment of its pathway.

1. butyraldehyde:NAD+ oxidoreductase (CoA-acetylating) (rxn00869), EC 1.2.1.10, 1.2.1.57
   NAD + CoA + Butanal => NADH + H+ + Butyryl-CoA  (cytosol)

2. 4-Hydroxybutanoate:NAD+ oxidoreductase (rxn01201), EC 1.1.1.61
   NADH + H+ + 4-Oxobutanoate => NAD + 4-Hydroxybutanoate  (cytosol)

3. acetyl-CoA: 4-hydroxybutanoate CoA transferase (rxn03641), EC 2.8.3.-
   Acetyl-CoA + 4-Hydroxybutanoate <=> Acetate + 4-Hydroxybutyryl-CoA  (cytosol)

4. 4-hydroxybutyryl-CoA dehydratase (rxn03642), EC 4.2.1.120
   4-Hydroxybutyryl-CoA <=> H2O + 3-Butenoyl-CoA  (cytosol)

5. Vinylacetyl-CoA delta3-delta2-isomerase (rxn02171), EC 5.3.3.3
   3-Butenoyl-CoA <=> Crotonyl-CoA  (cytosol)